# Valine, leucine and isoleucine degradation - Planctomyces sp. SH-PL62
KEGG pathway plh00280
Organism: Planctomyces sp. SH-PL62 (Prokaryotes > Bacteria > Planctomycetota > Planctomyces)
Derived from the reference map by orthology, which does not show that the pathway is active here.
Class: Metabolism > Amino acid metabolism

Propanoyl-CoA metabolism, propanoyl-CoA => succinyl-CoA (module M00741, complete in this genome)
1. Propanoyl-CoA => (S)-Methylmalonyl-CoA. ATP + Propanoyl-CoA + HCO3- <=> ADP + Orthophosphate + (S)-Methylmalonyl-CoA (R01859, EC 6.4.1.3). Catalysed by propionyl-CoA carboxylase alpha subunit: accC_2 (VT85_16840); propionyl-CoA carboxylase beta subunit: accD5 (VT85_16845).
2. (S)-Methylmalonyl-CoA <=> (R)-Methylmalonyl-CoA. (R)-Methylmalonyl-CoA <=> (S)-Methylmalonyl-CoA (R02765, EC 5.1.99.1). Catalysed by methylmalonyl-CoA/ethylmalonyl-CoA epimerase: VT85_16895.
3. (R)-Methylmalonyl-CoA <=> Succinyl-CoA (R00833, EC 5.4.99.2). Catalysed by methylmalonyl-CoA mutase: scpA (VT85_16855).

Further reactions
L-Leucine <=> 4-Methyl-2-oxopentanoate. L-Leucine + 2-Oxoglutarate <=> 4-Methyl-2-oxopentanoate + L-Glutamate (R01090, EC 2.6.1.42). Catalysed by branched-chain amino acid aminotransferase: ilvE_1 (VT85_14145), ilvE_2 (VT85_19130).
Enzyme N6-(dihydrolipoyl)lysine => Enzyme N6-(lipoyl)lysine. Enzyme N6-(dihydrolipoyl)lysine + NAD+ <=> Enzyme N6-(lipoyl)lysine + NADH + H+ (R07618, EC 1.8.1.4). Catalysed by dihydrolipoyl dehydrogenase: lpd (VT85_09335), lpd3 (VT85_20990).
Acetyl-CoA <=> Acetoacetyl-CoA. 2 Acetyl-CoA <=> CoA + Acetoacetyl-CoA (R00238, EC 2.3.1.9). Catalysed by acetyl-CoA C-acetyltransferase: thlA (VT85_26460).
(S)-Methylmalonate semialdehyde => Methylmalonate. (S)-Methylmalonate semialdehyde + NAD+ + H2O <=> Methylmalonate + NADH + H+ (R03869, EC 1.2.1.3). Catalysed by aldehyde dehydrogenase (NAD+): gbsA (VT85_12500).
L-Valine <=> 3-Methyl-2-oxobutanoic acid. L-Valine + 2-Oxoglutarate <=> 3-Methyl-2-oxobutanoic acid + L-Glutamate (R01214, EC 2.6.1.42). Catalysed by branched-chain amino acid aminotransferase: ilvE_1, ilvE_2.
L-Isoleucine <=> (S)-3-Methyl-2-oxopentanoic acid. L-Isoleucine + 2-Oxoglutarate <=> (S)-3-Methyl-2-oxopentanoic acid + L-Glutamate (R02199, EC 2.6.1.42). Catalysed by branched-chain amino acid aminotransferase: ilvE_1, ilvE_2.

Modules complete in this genome
Propanoyl-CoA metabolism, propanoyl-CoA => succinyl-CoA (M00741)
